# Spliceosome - Paramecium tetraurelia
KEGG pathway ptm03040
Organism: Paramecium tetraurelia (Eukaryotes > Protists > Alveolates > Ciliates)
Projected from a reference pathway through KEGG orthologs, so not all of it need apply to this organism.
Class: Genetic Information Processing > Transcription

Genes:
- GSPATT00000349001: hypothetical protein [K12811; EC 5.6.2.7]
- PTMB.174c: RNA helicase [K12811; EC 5.6.2.7]
- GSPATT00001774001: hypothetical protein [K12812; EC 5.6.2.7]
- GSPATT00005317001: hypothetical protein [K12812; EC 5.6.2.7]
- GSPATT00009104001: hypothetical protein [K12812; EC 5.6.2.7]
- GSPATT00025153001: hypothetical protein [K12812; EC 5.6.2.7]
- GSPATT00033624001: hypothetical protein [K12813; EC 5.6.2.6]
- GSPATT00012653001: hypothetical protein [K12815; EC 5.6.2.6]
- GSPATT00012654001: hypothetical protein [K12815; EC 5.6.2.6]
- GSPATT00013345001: hypothetical protein [K12815; EC 5.6.2.6]
- GSPATT00010403001: hypothetical protein [K12816]
- GSPATT00037613001: hypothetical protein [K12816]
- GSPATT00014144001: hypothetical protein [K12817]
- GSPATT00028071001: hypothetical protein [K12817]
- GSPATT00004065001: hypothetical protein [K12818; EC 5.6.2.6]
- GSPATT00007239001: hypothetical protein [K12818; EC 5.6.2.6]
- GSPATT00010045001: hypothetical protein [K12818; EC 5.6.2.6]
- GSPATT00010302001: hypothetical protein [K12818; EC 5.6.2.6]
- GSPATT00021788001: hypothetical protein [K12818; EC 5.6.2.6]
- GSPATT00033438001: hypothetical protein [K12818; EC 5.6.2.6]
- GSPATT00000218001: hypothetical protein [K12819]
- GSPATT00003554001: hypothetical protein [K12819]
- PTMB.284c: Step II splicing factor SLU7 [K12819]
- GSPATT00022180001: hypothetical protein [K12820; EC 5.6.2.6]
- GSPATT00034014001: hypothetical protein [K11086]
- GSPATT00037295001: hypothetical protein [K11086]
- GSPATT00020272001: hypothetical protein [K11087]
- GSPATT00021136001: hypothetical protein [K11087]
- GSPATT00023040001: hypothetical protein [K11087]
- GSPATT00023511001: hypothetical protein [K11087]
- GSPATT00009501001: hypothetical protein [K11096]
- GSPATT00019961001: hypothetical protein [K11096]
- GSPATT00023830001: hypothetical protein [K11088]
- GSPATT00033614001: hypothetical protein [K11088]
- GSPATT00034593001: hypothetical protein [K11088]
- GSPATT00035552001: hypothetical protein [K11088]
- GSPATT00034139001: hypothetical protein [K11097]
- GSPATT00036874001: hypothetical protein [K11097]
- GSPATT00012630001: hypothetical protein [K11098]
- GSPATT00013361001: hypothetical protein [K11098]
- GSPATT00012258001: hypothetical protein [K11099]
- GSPATT00015669001: hypothetical protein [K11099]
- GSPATT00021014001: hypothetical protein [K11093]
- GSPATT00022922001: hypothetical protein [K11093]
- GSPATT00023621001: hypothetical protein [K11093]
- GSPATT00009485001: hypothetical protein [K11095]
- GSPATT00019950001: hypothetical protein [K11095]
- GSPATT00024774001: hypothetical protein [K12821]
- GSPATT00029346001: hypothetical protein [K12821]
- GSPATT00003053001: hypothetical protein [K12822]
- GSPATT00004741001: hypothetical protein [K12822]
- GSPATT00005985001: hypothetical protein [K12823; EC 5.6.2.7]
- GSPATT00008460001: hypothetical protein [K12823; EC 5.6.2.7]
- GSPATT00008508001: hypothetical protein [K12823; EC 5.6.2.7]
- GSPATT00010683001: hypothetical protein [K12823; EC 5.6.2.7]
- GSPATT00012963001: hypothetical protein [K12823; EC 5.6.2.7]
- GSPATT00014715001: hypothetical protein [K12823; EC 5.6.2.7]
- GSPATT00015767001: hypothetical protein [K12823; EC 5.6.2.7]
- GSPATT00019541001: hypothetical protein [K12823; EC 5.6.2.7]
- GSPATT00024850001: hypothetical protein [K12823; EC 5.6.2.7]
- GSPATT00027800001: hypothetical protein [K12823; EC 5.6.2.7]
- GSPATT00028835001: hypothetical protein [K12823; EC 5.6.2.7]
- GSPATT00035909001: hypothetical protein [K12823; EC 5.6.2.7]
- GSPATT00005577001: hypothetical protein [K11092]
- GSPATT00008181001: hypothetical protein [K11092]
- GSPATT00011860001: hypothetical protein [K11092]
- GSPATT00024250001: hypothetical protein [K11092]
- GSPATT00004409001: hypothetical protein [K11094]
- GSPATT00021102001: hypothetical protein [K11094]
- GSPATT00023006001: hypothetical protein [K11094]
- GSPATT00005955001: hypothetical protein [K12825]
- GSPATT00014749001: hypothetical protein [K12825]
- GSPATT00022615001: hypothetical protein [K12826]
- GSPATT00033365001: hypothetical protein [K12826]
- GSPATT00018240001: hypothetical protein [K12827]
- GSPATT00029113001: hypothetical protein [K12827]
- GSPATT00029114001: hypothetical protein [K12827]
- GSPATT00025933001: hypothetical protein [K12828]
- GSPATT00025934001: hypothetical protein [K12828]
- GSPATT00026110001: hypothetical protein [K12828]
- GSPATT00034618001: hypothetical protein [K12829]
- GSPATT00035567001: hypothetical protein [K12829]
- GSPATT00004043001: hypothetical protein [K12830]
- GSPATT00010024001: hypothetical protein [K12830]
- GSPATT00005963001: hypothetical protein [K12831]
- GSPATT00014739001: hypothetical protein [K12831]
- GSPATT00019600001: hypothetical protein [K12832]
- GSPATT00004048001: hypothetical protein [K12833]
- GSPATT00010032001: hypothetical protein [K12833]
- GSPATT00026073001: hypothetical protein [K12834]
- GSPATT00027577001: hypothetical protein [K12835; EC 5.6.2.7]
- GSPATT00018129001: hypothetical protein [K12836]
- GSPATT00028468001: hypothetical protein [K12836]
- GSPATT00029005001: hypothetical protein [K12836]
- GSPATT00031113001: hypothetical protein [K12836]
- GSPATT00007366001: hypothetical protein [K12837]
- GSPATT00015328001: hypothetical protein [K12837]
- GSPATT00020344001: hypothetical protein [K12837]
- GSPATT00021019001: hypothetical protein [K12837]
- GSPATT00022927001: hypothetical protein [K12837]
- GSPATT00023584001: hypothetical protein [K12837]
- GSPATT00024974001: hypothetical protein [K12837]
- GSPATT00020572001: hypothetical protein [K12839]
- GSPATT00027289001: hypothetical protein [K12839]
- GSPATT00008544001: hypothetical protein [K12840]
- GSPATT00014046001: hypothetical protein [K12842]
- GSPATT00027982001: hypothetical protein [K12842]
- GSPATT00001577001: hypothetical protein [K12621]
- GSPATT00002496001: hypothetical protein [K12621]
- GSPATT00016730001: hypothetical protein [K12622]
- GSPATT00004044001: hypothetical protein [K12623]
- GSPATT00010026001: hypothetical protein [K12623]
- GSPATT00033321001: hypothetical protein [K12624]
- GSPATT00009394001: hypothetical protein [K12625]
- GSPATT00019870001: hypothetical protein [K12625]
- GSPATT00012802001: hypothetical protein [K12626]
- GSPATT00013208001: hypothetical protein [K12626]
- GSPATT00031295001: hypothetical protein [K12627]
- GSPATT00004211001: hypothetical protein [K12843]
- GSPATT00010170001: hypothetical protein [K12843]
- GSPATT00017987001: hypothetical protein [K12662]
- GSPATT00037851001: hypothetical protein [K12662]
- GSPATT00028562001: hypothetical protein [K09567; EC 5.2.1.8]
- GSPATT00031206001: hypothetical protein [K09567; EC 5.2.1.8]
- GSPATT00002155001: hypothetical protein [K12844]
- GSPATT00006614001: hypothetical protein [K12844]
- GSPATT00004508001: hypothetical protein [K12845]
- GSPATT00006003001: hypothetical protein [K12845]
- GSPATT00010898001: hypothetical protein [K12845]
- GSPATT00019210001: hypothetical protein [K12845]
- GSPATT00005684001: hypothetical protein [K12846]
- GSPATT00008558001: hypothetical protein [K12847]
- GSPATT00013669001: hypothetical protein [K11984]
- GSPATT00016955001: hypothetical protein [K11984]
- GSPATT00017663001: hypothetical protein [K12849]
- GSPATT00034895001: hypothetical protein [K12850]
- GSPATT00038037001: hypothetical protein [K12850]
- GSPATT00032471001: hypothetical protein [K12852]
- GSPATT00033967001: hypothetical protein [K12852]
- GSPATT00030936001: hypothetical protein [K12854; EC 5.6.2.6]
- GSPATT00001878001: hypothetical protein [K12855]
- GSPATT00035763001: hypothetical protein [K12856]
- GSPATT00017384001: hypothetical protein [K12857]
- GSPATT00019334001: hypothetical protein [K12857]
- GSPATT00021822001: hypothetical protein [K12858; EC 5.6.2.7]
- GSPATT00000154001: hypothetical protein [K12859]
- GSPATT00003496001: hypothetical protein [K12859]
- PTMB.341: Mitosis protein DIM1 [K12859]
- GSPATT00007733001: hypothetical protein [K10599; EC 2.3.2.27]
- GSPATT00021473001: hypothetical protein [K10599; EC 2.3.2.27]
- GSPATT00022722001: hypothetical protein [K10599; EC 2.3.2.27]
- GSPATT00029687001: hypothetical protein [K10599; EC 2.3.2.27]
- GSPATT00020891001: hypothetical protein [K12860]
- GSPATT00021821001: hypothetical protein [K12860]
- GSPATT00034185001: hypothetical protein [K12861]
- GSPATT00036931001: hypothetical protein [K12861]
- GSPATT00009245001: hypothetical protein [K12862]
- GSPATT00019751001: hypothetical protein [K12862]
- GSPATT00004453001: hypothetical protein [K12863]
- GSPATT00019154001: hypothetical protein [K12863]
- GSPATT00011234001: hypothetical protein [K12864]
- GSPATT00012155001: hypothetical protein [K03283]
- GSPATT00024522001: hypothetical protein [K03283]
- GSPATT00024569001: hypothetical protein [K03283]
- GSPATT00026008001: hypothetical protein [K03283]
- GSPATT00026192001: hypothetical protein [K03283]
- GSPATT00038119001: hypothetical protein [K06063]
- GSPATT00009242001: hypothetical protein [K12867]
- GSPATT00019746001: hypothetical protein [K12867]
- GSPATT00005234001: hypothetical protein [K12869]
- GSPATT00009181001: hypothetical protein [K12869]
- GSPATT00020364001: hypothetical protein [K12870]
- GSPATT00010563001: hypothetical protein [K12871]
- GSPATT00019651001: hypothetical protein [K12871]
- GSPATT00013459001: hypothetical protein [K12873]
- GSPATT00016743001: hypothetical protein [K12873]
- GSPATT00008301001: hypothetical protein [K12874]
- GSPATT00028099001: hypothetical protein [K13025; EC 5.6.2.7]
- GSPATT00029794001: hypothetical protein [K13025; EC 5.6.2.7]
- GSPATT00001994001: hypothetical protein [K12876]
- GSPATT00005114001: hypothetical protein [K12876]
- GSPATT00027102001: hypothetical protein [K12876]
- GSPATT00014236001: hypothetical protein [K12877]
- GSPATT00029413001: hypothetical protein [K12877]
- GSPATT00035625001: hypothetical protein [K12877]
- GSPATT00037128001: hypothetical protein [K12877]
- GSPATT00008233001: hypothetical protein [K12878]
- GSPATT00011901001: hypothetical protein [K12878]
- GSPATT00028946001: hypothetical protein [K12879]
- GSPATT00017116001: hypothetical protein [K12880]
- GSPATT00035222001: hypothetical protein [K12880]
- GSPATT00031750001: hypothetical protein [K12881]
- GSPATT00006451001: hypothetical protein [K12882]
- GSPATT00009753001: hypothetical protein [K12882]
- GSPATT00018340001: hypothetical protein [K12883]
- GSPATT00018795001: hypothetical protein [K12883]
- GSPATT00001197001: hypothetical protein [K12896]
- GSPATT00001514001: hypothetical protein [K12896]
- GSPATT00001917001: hypothetical protein [K12896]
- GSPATT00002169001: hypothetical protein [K12896]
- GSPATT00002543001: hypothetical protein [K12896]
- GSPATT00003006001: hypothetical protein [K12896]
- GSPATT00003552001: hypothetical protein [K12896]
- GSPATT00005162001: hypothetical protein [K12896]
- GSPATT00006626001: hypothetical protein [K12896]
- GSPATT00007209001: hypothetical protein [K12896]
- GSPATT00008423001: hypothetical protein [K12896]
- GSPATT00011733001: hypothetical protein [K12896]
- GSPATT00012994001: hypothetical protein [K12896]
- GSPATT00015793001: hypothetical protein [K12896]
- GSPATT00016061001: hypothetical protein [K12896]
- GSPATT00017625001: hypothetical protein [K12896]
- GSPATT00019215001: hypothetical protein [K12896]
- GSPATT00024411001: hypothetical protein [K12896]
- GSPATT00025558001: hypothetical protein [K12896]
- GSPATT00026744001: hypothetical protein [K12896]
- GSPATT00027044001: hypothetical protein [K12896]
- GSPATT00027828001: hypothetical protein [K12896]
- GSPATT00037425001: hypothetical protein [K12900]
- GSPATT00039656001: hypothetical protein [K12900]
